One carbon pool by folate - Xiphias gladius (swordfish)
KEGG pathway xgl00670
Organism: Xiphias gladius (swordfish) (Eukaryotes > Animals > Fishes > other Teleostei)
Projected from a reference pathway through KEGG orthologs, so not all of it need apply to this organism.
Class: Metabolism > Metabolism of cofactors and vitamins

C1-unit interconversion, eukaryotes (module M00141, complete in this genome):
Step 1: Tetrahydrofolate <=> 5,10-Methylenetetrahydrofolate. 5,10-Methylenetetrahydrofolate + Glycine + H2O <=> Tetrahydrofolate + L-Serine (R00945, EC 2.1.2.1). Catalysed by glycine hydroxymethyltransferase: shmt2 (120783098), shmt1 (120788307), 120804294.
Step 2: 5,10-Methylenetetrahydrofolate <=> 5,10-Methenyltetrahydrofolate. 5,10-Methylenetetrahydrofolate + NADP+ <=> 5,10-Methenyltetrahydrofolate + NADPH (R01220, EC 1.5.1.5). Catalysed by methylenetetrahydrofolate dehydrogenase (NADP+) / methenyltetrahydrofolate cyclohydrolase / formyltetrahydrofolate synthetase: mthfd1b (120795619). Alternatively: 5,10-Methylenetetrahydrofolate + NAD+ <=> 5,10-Methenyltetrahydrofolate + NADH (R01218, EC 1.5.1.15). Catalysed by methylenetetrahydrofolate dehydrogenase(NAD+) / 5,10-methenyltetrahydrofolate cyclohydrolase: mthfd2 (120805230), mthfd2l (120805348).
Step 3: 5,10-Methenyltetrahydrofolate <=> 10-Formyltetrahydrofolate. 5,10-Methenyltetrahydrofolate + H2O <=> 10-Formyltetrahydrofolate + H+ (R01655, EC 3.5.4.9). Catalysed by methylenetetrahydrofolate dehydrogenase (NADP+) / methenyltetrahydrofolate cyclohydrolase / formyltetrahydrofolate synthetase: mthfd1b; methylenetetrahydrofolate dehydrogenase(NAD+) / 5,10-methenyltetrahydrofolate cyclohydrolase: mthfd2, mthfd2l.
Step 4: 10-Formyltetrahydrofolate <=> Tetrahydrofolate. Tetrahydrofolate + Formate + ATP <=> ADP + Orthophosphate + 10-Formyltetrahydrofolate (R00943, EC 6.3.4.3). Catalysed by methylenetetrahydrofolate dehydrogenase (NADP+) / methenyltetrahydrofolate cyclohydrolase / formyltetrahydrofolate synthetase: mthfd1b; monofunctional C1-tetrahydrofolate synthase, mitochondrial: mthfd1l (120788805).

Methionine degradation (module M00035, complete in this genome):
Step 1: L-Methionine => S-Adenosyl-L-methionine. Orthophosphate + Diphosphate + S-Adenosyl-L-methionine <=> ATP + L-Methionine + H2O (R00177, EC 2.5.1.6). Catalysed by S-adenosylmethionine synthetase: 120794022, mat1a (120796230), mat2b (120802280), mat2ab (120805741), mat2aa (120806791).
Step 2: S-Adenosyl-L-methionine => S-Adenosyl-L-homocysteine. S-Adenosyl-L-methionine + DNA cytosine <=> S-Adenosyl-L-homocysteine + 5-Methylcytosine in DNA (R04858, EC 2.1.1.37). Catalysed by DNA (cytosine-5)-methyltransferase 1: dnmt1 (120804804); DNA (cytosine-5)-methyltransferase 3: 120788785, dnmt3ab (120795245).
Step 3: S-Adenosyl-L-homocysteine => L-Homocysteine. S-Adenosyl-L-homocysteine + H2O <=> Adenosine + L-Homocysteine (R00192, EC 3.13.2.1). Catalysed by adenosylhomocysteinase: 120782954, 120793191, ahcyl2b (120800100), ahcyl1 (120803704), ahcy (120807337).
Step 4: L-Serine + L-Homocysteine => L-Cystathionine. L-Serine + L-Homocysteine <=> L-Cystathionine + H2O (R01290, EC 4.2.1.22). Catalysed by cystathionine beta-synthase: cbsa (120798193), cbsb (120801464).

Betaine biosynthesis, choline => betaine (module M00555, complete in this genome):
Step 1: Choline => Betaine aldehyde. Choline + Acceptor <=> Betaine aldehyde + Reduced acceptor (R01025, EC 1.1.99.1). Catalysed by choline dehydrogenase: chdh (120803821).
Step 2: Betaine aldehyde => Betaine. Betaine aldehyde + NAD+ + H2O <=> Betaine + NADH + 2 H+ (R02565, EC 1.2.1.8). Catalysed by aldehyde dehydrogenase family 7 member A1: aldh7a1 (120790806). Alternatively: Betaine aldehyde + NADP+ + H2O <=> Betaine + NADPH + 2 H+ (R02566, EC 1.2.1.8). Catalysed by aldehyde dehydrogenase family 7 member A1: aldh7a1.

Betaine metabolism, animals, betaine => glycine (module M00974, complete in this genome):
Step 1: Betaine => N,N-Dimethylglycine. Betaine + L-Homocysteine <=> N,N-Dimethylglycine + L-Methionine (R02821, EC 2.1.1.5). Catalysed by betaine-homocysteine S-methyltransferase: 120805803, 120806477.
Step 2: N,N-Dimethylglycine => Sarcosine. N,N-Dimethylglycine + Tetrahydrofolate + Electron-transferring flavoprotein <=> Sarcosine + 5,10-Methylenetetrahydrofolate + Reduced electron-transferring flavoprotein (R01565, EC 1.5.8.4). Catalysed by dimethylglycine dehydrogenase: dmgdh (120806343).
Step 3: Sarcosine => Glycine. Sarcosine + Tetrahydrofolate + Electron-transferring flavoprotein <=> Glycine + 5,10-Methylenetetrahydrofolate + Reduced electron-transferring flavoprotein (R00611, EC 1.5.8.3). Catalysed by sarcosine dehydrogenase: sardh (120806360).

Further reactions:
* L-Cystathionine => L-Cysteine. L-Cystathionine + H2O <=> L-Cysteine + Ammonia + 2-Oxobutanoate (R01001, EC 4.4.1.1). Catalysed by cystathionine gamma-lyase: cth (120791029).
* 5-Methyltetrahydrofolate <=> Tetrahydrofolate. 5-Methyltetrahydrofolate + L-Homocysteine <=> Tetrahydrofolate + L-Methionine (R00946, EC 2.1.1.13). Catalysed by 5-methyltetrahydrofolate--homocysteine methyltransferase: mtr (120794472).
* Tetrahydrofolate <=> 5,10-Methylenetetrahydrofolate. [Protein]-S8-aminomethyldihydrolipoyllysine + Tetrahydrofolate <=> Dihydrolipoylprotein + 5,10-Methylenetetrahydrofolate + Ammonia (R04125, EC 2.1.2.10). Catalysed by glycine cleavage system T protein (aminomethyltransferase): amt (120803348).
* 5,10-Methylenetetrahydrofolate => 5-Methyltetrahydrofolate. 5-Methyltetrahydrofolate + NADP+ <=> 5,10-Methylenetetrahydrofolate + NADPH + H+ (R01224, EC 1.5.1.53). Catalysed by methylenetetrahydrofolate reductase (NADPH): mthfr (120803549).
* 5,10-Methylenetetrahydrofolate <=> Dihydrofolate. dUMP + 5,10-Methylenetetrahydrofolate <=> Dihydrofolate + dTMP (R02101, EC 2.1.1.45). Catalysed by thymidylate synthase: tyms (120790006).
* Dihydrofolate <=> Tetrahydrofolate. Tetrahydrofolate + NAD+ <=> Dihydrofolate + NADH + H+ (R00936, EC 1.5.1.3). Catalysed by dihydrofolate reductase: zgc:153031 (120792931), dhfr (120805534).
* Dihydrofolate <=> Tetrahydrofolate. Tetrahydrofolate + NADP+ <=> Dihydrofolate + NADPH + H+ (R00939, EC 1.5.1.3). Catalysed by dihydrofolate reductase: zgc:153031, dhfr.
* 5,10-Methenyltetrahydrofolate => Folinic acid. Folinic acid <=> 5,10-Methenyltetrahydrofolate + H2O (R02300, EC 2.1.2.10). Catalysed by glycine cleavage system T protein (aminomethyltransferase): amt.
* Folinic acid => 5,10-Methenyltetrahydrofolate. ATP + Folinic acid + H+ <=> ADP + Orthophosphate + 5,10-Methenyltetrahydrofolate (R02301, EC 6.3.3.2). Catalysed by 5-formyltetrahydrofolate cyclo-ligase: mthfs (120786810).
* 5,10-Methenyltetrahydrofolate <=> 5-Formiminotetrahydrofolate. 5-Formiminotetrahydrofolate + H+ <=> 5,10-Methenyltetrahydrofolate + Ammonia (R02302, EC 4.3.1.4). Catalysed by glutamate formiminotransferase / formiminotetrahydrofolate cyclodeaminase: ftcd (120787541).
* 5-Formiminotetrahydrofolate <=> Tetrahydrofolate. 5-Formiminotetrahydrofolate + L-Glutamate <=> Tetrahydrofolate + N-Formimino-L-glutamate (R02287, EC 2.1.2.5). Catalysed by glutamate formiminotransferase / formiminotetrahydrofolate cyclodeaminase: ftcd.
* 5,10-Methenyltetrahydrofolate => Tetrahydrofolate. 5'-Phosphoribosylglycinamide + 5,10-Methenyltetrahydrofolate + H2O <=> 5'-Phosphoribosyl-N-formylglycinamide + Tetrahydrofolate (R04326, EC 2.1.2.2). Catalysed by phosphoribosylamine--glycine ligase / phosphoribosylglycinamide formyltransferase / phosphoribosylformylglycinamidine cyclo-ligase: gart (120797986).
* Folinic acid => Tetrahydrofolate. Folinic acid + L-Glutamate <=> Tetrahydrofolate + N-Formyl-L-glutamate (R03189, EC 2.1.2.5). Catalysed by glutamate formiminotransferase / formiminotetrahydrofolate cyclodeaminase: ftcd.
* 10-Formyltetrahydrofolate => Tetrahydrofolate. 10-Formyltetrahydrofolate + NADP+ + H2O <=> Tetrahydrofolate + CO2 + NADPH + H+ (R00941, EC 1.5.1.6). Catalysed by formyltetrahydrofolate dehydrogenase: aldh1l2 (120800781), aldh1l1 (120807326).
* 10-Formyltetrahydrofolate <=> Tetrahydrofolate. 10-Formyltetrahydrofolate + 5'-Phosphoribosylglycinamide <=> Tetrahydrofolate + 5'-Phosphoribosyl-N-formylglycinamide (R04325, EC 2.1.2.2). Catalysed by phosphoribosylamine--glycine ligase / phosphoribosylglycinamide formyltransferase / phosphoribosylformylglycinamidine cyclo-ligase: gart.
* 10-Formyltetrahydrofolate <=> Tetrahydrofolate. 10-Formyltetrahydrofolate + 1-(5'-Phosphoribosyl)-5-amino-4-imidazolecarboxamide <=> Tetrahydrofolate + 1-(5'-Phosphoribosyl)-5-formamido-4-imidazolecarboxamide (R04560, EC 2.1.2.3). Catalysed by phosphoribosylaminoimidazolecarboxamide formyltransferase / IMP cyclohydrolase: atic (120795039).
* Glycine + S-Adenosyl-L-methionine => Sarcosine + S-Adenosyl-L-homocysteine. S-Adenosyl-L-methionine + Glycine <=> S-Adenosyl-L-homocysteine + Sarcosine (R00367, EC 2.1.1.20). Catalysed by glycine N-methyltransferase: gnmt (120795580).
* L-Homocysteine => L-Methionine. S-Methyl-L-methionine + L-Homocysteine <=> 2 L-Methionine (R11063, EC 2.1.1.10). Catalysed by homocysteine S-methyltransferase: zgc:172121 (120790575).
* Folate => Tetrahydrofolate. Tetrahydrofolate + 2 NAD+ <=> Folate + 2 NADH + 2 H+ (R00937, EC 1.5.1.3). Catalysed by dihydrofolate reductase: zgc:153031, dhfr.
* Folate => Tetrahydrofolate. Tetrahydrofolate + 2 NADP+ <=> Folate + 2 NADPH + 2 H+ (R00940, EC 1.5.1.3). Catalysed by dihydrofolate reductase: zgc:153031, dhfr.
* Folate <=> Dihydrofolate. Dihydrofolate + NAD+ <=> Folate + NADH + H+ (R02235, EC 1.5.1.3). Catalysed by dihydrofolate reductase: zgc:153031, dhfr.
* Folate <=> Dihydrofolate. Dihydrofolate + NADP+ <=> Folate + NADPH + H+ (R02236, EC 1.5.1.3). Catalysed by dihydrofolate reductase: zgc:153031, dhfr.

Other genes on the map:
* gldc (120804910): glycine dehydrogenase (decarboxylating), mitochondrial [K00281; EC 1.4.4.2]
* dldh (120793424): dihydrolipoyl dehydrogenase, mitochondrial [K00382; EC 1.8.1.4]
* 120793015: glycine cleavage system H protein, mitochondrial-like [K02437]
* gcshb (120796634): glycine cleavage system protein H (aminomethyl carrier), b [K02437]

Modules complete in this genome:
* Methionine degradation (M00035)
* C1-unit interconversion, eukaryotes (M00141)
* Cysteine biosynthesis, homocysteine + serine => cysteine (M00338)
* Betaine biosynthesis, choline => betaine (M00555)
* Glycine cleavage system (M00621)
* Betaine metabolism, animals, betaine => glycine (M00974)
